Fatty acid beta-oxidation in Silvanigrella paludirubra

Class: Lipid metabolism. Proteins placed by automatic annotation (unreviewed entries).

Member: 3-hydroxyacyl-CoA dehydrogenase (EC 1.1.1.35). Genes: fadJ (GCL60_05660, A0A6N6VVF7), GCL60_06720 (A0A6N6VW10)
  a (3S)-3-hydroxyacyl-CoA + NAD(+) = a 3-oxoacyl-CoA + NADH + H(+) [RHEA:22432]
